Organism: Nordella HKS 07, genome GCF_011046735.1 (Alphaproteobacteria); 9 of 12 orthologous groups of one pathway present.

- AtpA, FoF1-type ATP synthase, alpha subunit (COG0056; EC 7.1.2.2): G5V57_RS09195 (WP_165167210.1, 509 aa)
- AtpD, FoF1-type ATP synthase, beta subunit (COG0055; EC 7.1.2.2): G5V57_RS09185 (WP_165167208.1, 481 aa)
- AtpG, FoF1-type ATP synthase, gamma subunit (COG0224; EC 7.1.2.2): G5V57_RS09190 (WP_165167209.1, 292 aa)
- AtpH, FoF1-type ATP synthase, delta subunit (COG0712; EC 7.1.2.2): G5V57_RS09200 (WP_165167211.1, 186 aa)
- AtpC, FoF1-type ATP synthase, epsilon subunit (COG0355; EC 7.1.2.2): G5V57_RS09180 (WP_165167207.1, 130 aa)
- AtpB, FoF1-type ATP synthase, membrane subunit a (COG0356; EC 7.1.2.2): G5V57_RS16575 (WP_165174152.1, 236 aa)
- AtpF, FoF1-type ATP synthase, membrane subunit b or b' (COG0711; EC 7.1.2.2): G5V57_RS16560 (WP_165168703.1, 161 aa), G5V57_RS16565 (WP_165168704.1, 161 aa)
- AtpE, FoF1-type ATP synthase, membrane subunit c/Archaeal/vacuolar-type H+-ATPase, subunit K (COG0636; EC 7.1.2.2): G5V57_RS16570 (WP_119389921.1, 74 aa)
- AtpZ, FoF1-type ATP synthase AtpZ/Atp1/AtpQ subunit, putative Ca2+/Mg2+ transporter (COG5336; EC 7.1.2.2): G5V57_RS16580 (WP_165168705.1, 115 aa)
Not found in this genome: AtpI (COG3312), Atp1 (COG5756), AtpR (COG5757)

Pathway or system: FoF1-type ATP synthase.
